# Nutrient uptake > nitrogen assimilation > nitrate uptake system > signalling factor (NRG2)

Organism: Gossypium hirsutum
Source: MapMan bin assignment (PLAZA 5.0)

Genes assigned to this bin (6):
- Gohir.A08G058500
- Gohir.A08G138400
- Gohir.A11G075400
- Gohir.D08G067600
- Gohir.D08G159700
- Gohir.D11G080100

Identifier: 25.1.2.2
Parent bin: Nutrient uptake > nitrogen assimilation > nitrate uptake system
